Other Amino Acid Metabolism in Puniceibacterium sediminis DSM 29052
Subsystem of EMBL GEMs Puniceibacterium sediminis DSM 29052, a genome-scale metabolic model of Puniceibacterium sediminis DSM 29052. It holds 3 reactions and 5 genes.
The model file names no subsystems; reactions are grouped by the subsystem or pathway that their identifiers have in BiGG, VMH, KEGG or MetaCyc, so a group may be only a fragment of its pathway.

1. Choline dehydrogenase (CHOLD), EC 1.1.1.1
   Choline + NAD+ -> Betaine aldehyde + H+ + NADH  (cytosol)
   Genes: WP_089270950.1

2. D amino acid oxidase (DALAOX), EC 1.4.3.3
   D-Alanine + H2O + O2 -> Hydrogen peroxide + Ammonium + Pyruvate  (cytosol)
   Genes: WP_089271421.1

3. G glutamyltransferase (GTMLT), EC 2.3.2.2
   L-Alanine + Reduced glutathione -> Cys-Gly + 5 L Glutamyl L alanine  (cytosol)
   Genes: WP_089269411.1 or (WP_089273193.1 and WP_089273510.1)